Molybdopterin biosynthesis in Erithacus rubecula

Class: Cofactor biosynthesis. Proteins placed by automatic annotation (unreviewed entries).

Member: molybdopterin molybdotransferase (EC 2.10.1.1); molybdopterin adenylyltransferase (EC 2.7.7.75). Genes: Gphn (ERIRUB_R13250, A0A7K7GBJ9)
  adenylyl-molybdopterin + molybdate = Mo-molybdopterin + AMP + H(+) [RHEA:35047]
  molybdopterin + ATP + H(+) = adenylyl-molybdopterin + diphosphate [RHEA:31331]
Other members. Genes: Mocs1_0 (ERIRUB_R10694, A0A7K7G2R9)
